# Novobiocin biosynthesis - Kyrpidia tusciae
KEGG pathway bts00401
Organism: Kyrpidia tusciae (Prokaryotes > Bacteria > Bacilli > Kyrpidia)
Genes are placed on KEGG's reference pathway by orthology. The organism may not use every step.
Class: Metabolism > Biosynthesis of other secondary metabolites

Reactions:
- L-Tyrosine <=> 3-(4-Hydroxyphenyl)pyruvate. L-Tyrosine + 2-Oxoglutarate <=> 3-(4-Hydroxyphenyl)pyruvate + L-Glutamate (R00734, EC 2.6.1.1, 2.6.1.9). Catalysed by aspartate aminotransferase: Btus_3284; histidinol-phosphate aminotransferase: Btus_0593.
- Prephenate => 3-(4-Hydroxyphenyl)pyruvate. Prephenate + NAD+ <=> 3-(4-Hydroxyphenyl)pyruvate + CO2 + NADH + H+ (R01728, EC 1.3.1.12). Catalysed by prephenate dehydrogenase: Btus_1716.
